Organism: Gossypium hirsutum
Source: MapMan bin assignment (PLAZA 5.0)

Genes assigned to this bin (2):
- Gohir.A10G235300
- Gohir.D10G247700

MapMan bin: Protein translocation > nucleus > nucleocytoplasmic transport > nuclear pore complex (NPC) > linker subcomplex > scaffold nucleoporin (NUP88)
Identifier: 23.5.1.1.3.2
Parent bin: Protein translocation > nucleus > nucleocytoplasmic transport > nuclear pore complex (NPC) > linker subcomplex
